Phenylalanine metabolism - Pantoea phytostimulans
KEGG pathway pphi00360
Organism: Pantoea phytostimulans (Prokaryotes > Bacteria > Enterobacteria > Pantoea)
Projected from a reference pathway through KEGG orthologs, so not all of it need apply to this organism.
Only part of this genome's gene assignments is listed here.
Class: Metabolism > Amino acid metabolism

## Reactions
  Phenylpyruvate <=> L-Phenylalanine. L-Phenylalanine + 2-Oxoglutarate <=> Phenylpyruvate + L-Glutamate (R00694, EC 2.6.1.9). Catalysed by histidinol-phosphate aminotransferase: hisC (ACF2G4_07725).
  L-Phenylalanine => 2-Phenylacetamide. L-Phenylalanine + Oxygen <=> 2-Phenylacetamide + CO2 (R00698, EC 1.11.1.21). Catalysed by catalase-peroxidase: katG (ACF2G4_20400).
